Glycerol degradation via glycerol kinase pathway in Capillibacterium thermochitinicola

Class: Polyol metabolism. Proteins placed by automatic annotation (unreviewed entries).

Sub-pathway: sn-glycerol 3-phosphate from glycerol
Step 1 of 1: glycerol kinase (EC 2.7.1.30). Genes: glpK (G5B42_01190, A0A8J6LHI3)
  glycerol + ATP = sn-glycerol 3-phosphate + ADP + H(+) [RHEA:21644]
